MapMan bin: Protein homeostasis > ubiquitin-proteasome system > 26S proteasome > 19S regulatory particle > ATPase components > regulatory component RPT4
Species: Brassica oleracea
Database: MapMan bin assignment (PLAZA 5.0)
Identifier: 19.2.5.2.1.4
Parent bin: Protein homeostasis > ubiquitin-proteasome system > 26S proteasome > 19S regulatory particle > ATPase components

Genes assigned to this bin (3):
- BolC2t10413H
- BolC4t24016H
- BolC2t09290H
